EMBL GEMs Desulfohalobium retbaense DSM 5692: Transport, extracellular
Organism: Desulfohalobium retbaense DSM 5692
22 reactions and 15 genes.
The model file names no subsystems; reactions are grouped by the subsystem or pathway that their identifiers have in BiGG, VMH, KEGG or MetaCyc, so a group may be only a fragment of its pathway.

1. Acetaldehyde reversible transport
   Acetaldehyde [extracellular space] <=> Acetaldehyde [cytosol]
   Genes: none (spontaneous)

2. L alanine reversible transport via proton symport
   L-Alanine [extracellular space] + H+ [extracellular space] <=> L-Alanine [cytosol] + H+ [cytosol]
   Genes: WP_015751916.1

3. Alanine-Sodium symporter
   L-Alanine [extracellular space] + Sodium [extracellular space] => L-Alanine [cytosol] + Sodium [cytosol]
   Genes: WP_015751916.1

4. CO2 transporter via diffusion
   CO2 [extracellular space] <=> CO2 [cytosol]
   Genes: none (spontaneous)

5. M-diaminopimelic acid ABC transport
   ATP [cytosol] + H2O [cytosol] + Meso-2,6-Diaminoheptanedioate [extracellular space] => Meso-2,6-Diaminoheptanedioate [cytosol] + ADP [cytosol] + H+ [cytosol] + Phosphate [cytosol]

6. D lactate transport via proton symport
   H+ [extracellular space] + D-Lactate [extracellular space] <=> H+ [cytosol] + D-Lactate [cytosol]
   Genes: WP_015751478.1

7. Glycine reversible transport via proton symport
   Glycine [extracellular space] + H+ [extracellular space] <=> Glycine [cytosol] + H+ [cytosol]
   Genes: WP_015751916.1

8. Guanosine transport in via proton symport
   Guanosine [extracellular space] + H+ [extracellular space] => Guanosine [cytosol] + H+ [cytosol]

9. H2O transport via diffusion
   H2O [extracellular space] <=> H2O [cytosol]
   Genes: none (spontaneous)

10. H2St
   Hydrogen sulfide [extracellular space] <=> Hydrogen sulfide [cytosol]
   Genes: none (spontaneous)

11. Potassium reversible transport  via proton symport
   H+ [extracellular space] + Potassium [extracellular space] => H+ [cytosol] + Potassium [cytosol]
   Genes: WP_015752280.1 or WP_015752396.1

12. Mannose-6-phosphate transport via phosphate antiport
   2 Phosphate [cytosol] + D-Mannose 6-phosphate [extracellular space] => D-Mannose 6-phosphate [cytosol] + 2 Phosphate [extracellular space]

13. L methionine reversible transport via proton symport
   H+ [extracellular space] + L-Methionine [extracellular space] <=> H+ [cytosol] + L-Methionine [cytosol]

14. Sodium proton antiporter  HNA is 11
   Sodium [cytosol] + H+ [extracellular space] => H+ [cytosol] + Sodium [extracellular space]
   Genes: WP_015751238.1 or WP_015751241.1 or WP_015751242.1 or WP_015751245.1 or WP_015752222.1

15. Ammonia reversible transport
   Ammonium [extracellular space] <=> Ammonium [cytosol]
   Genes: WP_015750574.1 or WP_015752692.1 (can also be spontaneous)

16. NO transport (diffusion)
   Nitric oxide [extracellular space] <=> Nitric oxide [cytosol]

17. O2 transport  diffusion
   O2 [extracellular space] <=> O2 [cytosol]
   Genes: none (spontaneous)

18. Pantothenate sodium symporter
   Sodium [extracellular space] + (R)-Pantothenate [extracellular space] <=> Sodium [cytosol] + (R)-Pantothenate [cytosol]
   Genes: WP_041282436.1

19. L proline reversible transport via proton symport
   H+ [extracellular space] + L-Proline [extracellular space] <=> H+ [cytosol] + L-Proline [cytosol]
   Genes: WP_015752274.1 or WP_015752388.1

20. Na+/Proline-L symporter
   Sodium [extracellular space] + L-Proline [extracellular space] => Sodium [cytosol] + L-Proline [cytosol]
   Genes: WP_015752388.1

21. Putrescine/ornithine antiporter
   Ornithine [cytosol] + Putrescine [extracellular space] <=> Putrescine [cytosol] + Ornithine [extracellular space]

22. Uracil transport via facilated diffusion
   Uracil [extracellular space] <=> Uracil [cytosol]
   Genes: WP_015751438.1